Organism: Thrips palmi. Proteins placed by automatic annotation (unreviewed entries).

Member: diphosphomevalonate decarboxylase (EC 4.1.1.33). Genes: LOC117640526 (A0A6P8Y9T6)
  (R)-5-diphosphomevalonate + ATP = isopentenyl diphosphate + ADP + CO2 + phosphate [RHEA:23732]

Pathway: cholesterol biosynthesis (steroid biosynthesis) in Thrips palmi.
